One subsystem of PlantCoreMetabolism v2.0.0 (sshameer/Vallarino_et_al_2021), a genome-scale metabolic model of Solanum lycopersicum: 5 reactions and 5 genes.

- 0.1 H+ + ACETYL-GLU + 0.9 ATP + 0.1 aATP -> 0.2 aADP + 0.8 ADP + N-ACETYL-GLUTAMYL-P in the plastid. ACETYLGLUTKIN-RXN:Acetylglutamate kinase (EC 2.7.2.8), encoded by NAGK [Solyc11g005620_._1].
- NADPH + H+ + N-ACETYL-GLUTAMYL-P -> CPD-469 + NADP + Pi in the plastid. N-ACETYLGLUTPREDUCT-RXN:N-acetyl-γ-glutamyl-phosphate reductase (EC 1.2.1.38), encoded by LOC101252029 [Solyc01g108660_._3].
- CPD-469 + L-Glutamate -> 2-KETOGLUTARATE + N-ALPHA-ACETYLORNITHINE in the plastid. ACETYLORNTRANSAM-RXN:Acetylornithine aminotransferase (EC 2.6.1.11), encoded by NAOAT [Solyc08g080370_._3].
- L-CITRULLINE + 0.9 ATP + 0.1 aATP + L-ASPARTATE -> 0.55 PPi + AMP + 1.55 H+ + 0.45 bPPI + L-ARGININO-SUCCINATE in the plastid. ARGSUCCINSYN-RXN:argininosuccinate synthetase (EC 6.3.4.5), encoded by ASS [Solyc05g012270_._3].
- L-ARGININO-SUCCINATE -> 0.07 ARG + Fumarate + 0.07 H+ + 0.93 L-Arginine in the plastid. ARGSUCCINLYA-RXN:Argininosuccinate lyase (EC 4.3.2.1), encoded by Solyc04g076320_._3.

Genes: NAGK, ASS, LOC101252029, Solyc04g076320_._3, NAOAT

Subsystem: argininebiosynthesisIII